1,6-anhydro-N-acetylmuramate degradation in Cylindrospermopsis curvispora GIHE-G1

Class: Amino-sugar metabolism. Proteins placed by automatic annotation (unreviewed entries).

Member: anhydro-N-acetylmuramic acid kinase (EC 2.7.1.170). Genes: anmK (IAR63_16940, A0A7H0F0B0)
  1,6-anhydro-N-acetyl-beta-muramate + ATP + H2O = N-acetyl-D-muramate 6-phosphate + ADP + H(+) [RHEA:24952]
